Gluconeogenesis in Centropus unirufus

Class: Carbohydrate biosynthesis. Proteins placed by automatic annotation (unreviewed entries).

Member: phosphoenolpyruvate carboxykinase (GTP) (EC 4.1.1.32). Genes: Pck1 (CENUNI_R11864, A0A7K4ZH87)
  oxaloacetate + GTP = phosphoenolpyruvate + GDP + CO2 [RHEA:10388]
  L-seryl-[protein] + GTP = O-phospho-L-seryl-[protein] + GDP + H(+) [RHEA:64020]
Member: fructose-bisphosphatase (EC 3.1.3.11). Genes: Fbp2 (CENUNI_R03431, A0A7K4ZK37), Fbp1 (CENUNI_R03430, A0A7K4ZKW9)
  beta-D-fructose 1,6-bisphosphate + H2O = beta-D-fructose 6-phosphate + phosphate [RHEA:11064]
Member: glucose-6-phosphatase (EC 3.1.3.9). Genes: G6pc2 (CENUNI_R03108, A0A7K4ZE03), G6pc (CENUNI_R10827, A0A7K5A448)
  D-glucose 6-phosphate + H2O = D-glucose + phosphate [RHEA:16689]
Member: triose-phosphate isomerase (EC 5.3.1.1); methylglyoxal synthase (EC 4.2.3.3). Genes: Tpi1 (CENUNI_R11148, A0A7K5AB52)
  D-glyceraldehyde 3-phosphate = dihydroxyacetone phosphate [RHEA:18585]
  dihydroxyacetone phosphate = methylglyoxal + phosphate [RHEA:17937]
